Nitrate reduction (assimilation) in Cellulomonas terrae

Class: Nitrogen metabolism. Proteins placed by automatic annotation (unreviewed entries).

Member: assimilatory sulfite reductase (ferredoxin) (EC 1.8.7.1). Genes: nirB (CTE05_11470, A0A511JHW2), nasD (CTE05_15280, A0A511JJ00)
  hydrogen sulfide + 6 oxidized [2Fe-2S]-[ferredoxin] + 3 H2O = sulfite + 6 reduced [2Fe-2S]-[ferredoxin] + 7 H(+) [RHEA:23132]
